One subsystem of EMBL GEMs Desulfoplanes formicivorans Pf12B, a genome-scale metabolic model of Desulfoplanes formicivorans Pf12B: 88 reactions and 45 genes.
The model file names no subsystems; reactions are grouped by the subsystem or pathway that their identifiers have in BiGG, VMH, KEGG or MetaCyc, so a group may be only a fragment of its pathway.

- AMP + ATP <=> 2 ADP in the cytosol. Adenylate kinase (EC 2.7.4.3), encoded by WP_069859665.1.
- AMP + GTP <=> ADP + GDP in the cytosol. Adentylate kinase (GTP) (EC 2.7.4.4), encoded by WP_069859665.1.
- ATP => CAMP + Diphosphate in the cytosol. Adenylate cyclase (EC 4.6.1.1), encoded by WP_083254522.1 or WP_083254567.1.
- CAMP + H2O => AMP + H+ in the cytosol. 3',5'-cyclic-nucleotide phosphodiesterase (EC 3.1.4.53), encoded by WP_069858337.1.
- 2 ATP + H+ => P1,P4-Bis(5'-adenosyl) tetraphosphate + Diphosphate in the cytosol. Ap4A synthetase (EC 2.7.7), encoded by WP_069856998.1.
- P1,P4-Bis(5'-adenosyl) tetraphosphate + H2O => 2 ADP + 2 H+ in the cytosol. Ap4A hydrolase (EC 3.6.1.41), no gene assigned.
- ATP + H+ + H2O => ITP + Ammonium in the cytosol. ATP amine hydrolysis (spontaneous) (EC 3.5.4.18), spontaneous (no gene).
- AMP + ITP <=> ADP + IDP in the cytosol. Adentylate kinase (ITP), encoded by WP_069859665.1.
- H2O + ITP => H+ + IDP + Phosphate in the cytosol. Nucleoside-triphosphatase (ITP) (EC 3.6.1.5), encoded by WP_069859579.1.
- H2O + ITP => H+ + IMP + Diphosphate in the cytosol. Nucleoside triphosphate pyrophosphorylase (itp) (EC 3.6.1.8), encoded by WP_069858143.1 or WP_069859601.1.
- H2O + IMP => Inosine + Phosphate in the cytosol. 5'-nucleotidase (IMP) (EC 3.1.3.5), encoded by WP_069857410.1 or WP_069858266.1.
- Inosine + Phosphate <=> Hypoxanthine + Alpha-D-Ribose 1-phosphate in the cytosol. Purine-nucleoside phosphorylase (Inosine) (EC 2.4.2.15), encoded by WP_069859380.1.
- H2O + Hypoxanthine + NAD+ => H+ + NADH + Xanthine in the cytosol. Hypoxanthine dehydrogenase (EC 1.17.1.4), encoded by WP_069856850.1 or WP_069856866.1.
- Phosphate + Xanthosine <=> Alpha-D-Ribose 1-phosphate + Xanthine in the cytosol. Purine-nucleoside phosphorylase (Xanthosine) (EC 2.4.2.1), encoded by WP_069859380.1.
- Adenosine + Phosphate <=> Adenine + Alpha-D-Ribose 1-phosphate in the cytosol. Purine-nucleoside phosphorylase (Adenosine) (EC 2.4.2.1), encoded by WP_069859380.1.
- Adenine + H+ + H2O => Hypoxanthine + Ammonium in the cytosol. Adenine deaminase (EC 3.5.4.2), encoded by WP_069858113.1.
- Hypoxanthine + 5-Phospho-alpha-D-ribose 1-diphosphate => IMP + Diphosphate in the cytosol. Hypoxanthine phosphoribosyltransferase (Hypoxanthine) (EC 2.4.2.8), encoded by WP_069857454.1 or WP_069857713.1.
- Deoxyinosine + Phosphate <=> 2-Deoxy-D-ribose 1-phosphate + Hypoxanthine in the cytosol. Purine-nucleoside phosphorylase (Deoxyinosine) (EC 2.4.2.4), encoded by WP_069859380.1.
- Deoxyuridine + Phosphate <=> 2-Deoxy-D-ribose 1-phosphate + Uracil in the cytosol. Deoxyuridine phosphorylase (EC 2.4.2.4), encoded by WP_069859380.1.
- Deoxyadenosine + Phosphate <=> 2-Deoxy-D-ribose 1-phosphate + Adenine in the cytosol. Purine-nucleoside phosphorylase (Deoxyadenosine) (EC 2.4.2.1), encoded by WP_069859380.1.
- Deoxyguanosine + Phosphate <=> 2-Deoxy-D-ribose 1-phosphate + Guanine in the cytosol. Purine-nucleoside phosphorylase (Deoxyguanosine) (EC 2.4.2.4), encoded by WP_069859380.1.
- Guanine + 5-Phospho-alpha-D-ribose 1-diphosphate => GMP + Diphosphate in the cytosol. Guanine phosphoribosyltransferase (EC 2.4.2.8), encoded by WP_069857454.1 or WP_069857713.1.
- ATP + GMP <=> ADP + GDP in the cytosol. Guanylate kinase (GMP:ATP) (EC 2.7.4.8), encoded by WP_069857010.1.
- GMP + H2O => Guanosine + Phosphate in the cytosol. 5'-nucleotidase (GMP) (EC 3.1.3.5), encoded by WP_069857410.1 or WP_069858266.1.
- Guanosine + Phosphate <=> Guanine + Alpha-D-Ribose 1-phosphate in the cytosol. Purine-nucleoside phosphorylase (Guanosine) (EC 2.4.2.15), encoded by WP_069859380.1.
- Adenine + 5-Phospho-alpha-D-ribose 1-diphosphate => AMP + Diphosphate in the cytosol. Adenine phosphoribosyltransferase (EC 2.4.2.8), encoded by WP_069857713.1.
- 5,6-dihydrouracil + NAD+ <=> H+ + NADH + Uracil in the cytosol. Dihydrouracil dehydrogenase (NAD) (EC 1.3.1.1), no gene assigned.
- 5-Phospho-alpha-D-ribose 1-diphosphate + Uracil => Diphosphate + UMP in the cytosol. Uracil phosphoribosyltransferase (EC 2.4.2.9), encoded by WP_069859576.1 or WP_069860030.1.
- H2O + UMP => Phosphate + Uridine in the cytosol. 5'-nucleotidase (UMP) (EC 3.1.3.5), encoded by WP_069857410.1 or WP_069858266.1.
- ATP + UMP <=> ADP + UDP in the cytosol. UMP kinase (EC 2.7.4.4), encoded by WP_069857060.1 or WP_069857809.1 or WP_069859931.1.
- H2O + NAD+ + Xanthine => H+ + NADH + Urate in the cytosol. Xanthine dehydrogenase (EC 1.17.1.4), encoded by WP_069856850.1 or WP_069856866.1.
- 5-Phospho-alpha-D-ribose 1-diphosphate + Xanthine => Diphosphate + Xanthosine 5'-phosphate in the cytosol. Xanthine phosphoribosyltransferase (EC 2.4.2.8), encoded by WP_069857454.1 or WP_069857713.1.
- H2O + Xanthosine 5'-phosphate => Phosphate + Xanthosine in the cytosol. 5'-nucleotidase (XMP) (EC 3.1.3.5), encoded by WP_069857410.1 or WP_069858266.1.
- Cytosine + H+ + H2O => Ammonium + Uracil in the cytosol. Cytosine deaminase (EC 3.5.4.1), encoded by WP_069859130.1 or WP_069859716.1.
- ATP + CMP <=> ADP + CDP in the cytosol. Cytidylate kinase (CMP) (EC 2.7.4.25), encoded by WP_069859931.1.
- ATP + CDP <=> ADP + CTP in the cytosol. Nucleoside-diphosphate kinase (ATP:CDP) (EC 2.7.4.6), encoded by WP_069859665.1 or WP_069860191.1.
- CTP + H2O => CMP + H+ + Diphosphate in the cytosol. Nucleoside triphosphate pyrophosphorylase (ctp) (EC 3.6.1.8), encoded by WP_069856737.1 or WP_069859601.1.
- CTP + Reduced thioredoxin => DCTP + H2O + Oxidized thioredoxin in the cytosol. Ribonucleoside triphosphate reductase  CTP (EC 1.17.4.2), encoded by WP_069857843.1.
- ATP + DCDP <=> ADP + DCTP in the cytosol. Nucleoside-diphosphate kinase (ATP:dCDP) (EC 2.7.4.6), encoded by WP_069859665.1 or WP_069860191.1.
- DCTP + H2O => DCMP + H+ + Diphosphate in the cytosol. Nucleoside triphosphate pyrophosphorylase (dctp) (EC 3.6.1.65), encoded by WP_069856737.1 or WP_069859601.1.
- ATP + DCMP <=> ADP + DCDP in the cytosol. Cytidylate kinase (dCMP) (EC 2.7.4.25), encoded by WP_069859931.1.
- DCMP + H2O => Deoxycytidine + Phosphate in the cytosol. 5'-nucleotidase (dCMP) (EC 3.1.3.89), encoded by WP_069857410.1 or WP_069858266.1.
- CDP + H+ + Phosphoenolpyruvate => CTP + Pyruvate in the cytosol. Pyruvate kinase(4) (EC 2.7.1.40), encoded by WP_069857822.1.
- CDP + Reduced thioredoxin => DCDP + H2O + Oxidized thioredoxin in the cytosol. Ribonucleoside-diphosphate reductase (CDP) (EC 1.17.4.1), encoded by WP_069857370.1 or WP_069857751.1.
- 2 GTP => 2 Diphosphate + Cyclic diguanosine monophosphate in the cytosol. Diguanylate cyclase, encoded by WP_069857675.1 or WP_069858337.1 or WP_069858490.1 or WP_069858923.1 or WP_069859720.1 or WP_069859855.1 or WP_069860021.1 or WP_083254621.1 or WP_083254710.1.
- GTP + H+ + H2O => Ammonium + XTP in the cytosol. GTP amine hydrolysis (spontaneous), spontaneous (no gene).
- H2O + XTP => H+ + Diphosphate + Xanthosine 5'-phosphate in the cytosol. Nucleoside triphosphate pyrophosphorylase (xtp) (EC 3.6.1.66), encoded by WP_069858143.1.
- H2O + 5-Phosphoguanylyl(3->5)guanosine => 2 GMP + H+ in the cytosol. Linear diguanylate phosphodiesterase, no gene assigned.
- ATP + GDP <=> ADP + GTP in the cytosol. Nucleoside-diphosphate kinase (ATP:GDP) (EC 2.7.4.6), encoded by WP_069859665.1 or WP_069860191.1.
- ATP + UDP <=> ADP + UTP in the cytosol. Nucleoside-diphosphate kinase (ATP:UDP) (EC 2.7.4.6), encoded by WP_069859665.1 or WP_069860191.1.
- H2O + UTP => H+ + Diphosphate + UMP in the cytosol. Nucleoside triphosphate pyrophosphorylase (utp) (EC 3.6.1.8), encoded by WP_069859601.1.
- Reduced thioredoxin + UTP => DUTP + H2O + Oxidized thioredoxin in the cytosol. Ribonucleoside triphosphate reductase  UTP (EC 1.17.4.2), encoded by WP_069857843.1.
- DUTP + H2O => DUMP + H+ + Diphosphate in the cytosol. DUTP diphosphatase (EC 3.6.1.23), encoded by WP_069859601.1 or WP_069860235.1.
- DUMP + H2O => Deoxyuridine + Phosphate in the cytosol. 5'-nucleotidase (dUMP) (EC 3.1.3.89), encoded by WP_069857410.1 or WP_069858266.1.
- ATP + Deoxyuridine => ADP + DUMP + H+ in the cytosol. Deoxyuridine kinase (ATP:Deoxyuridine) (EC 2.7.1.21), encoded by WP_083254516.1.
- DUMP + 5,10-Methylenetetrahydrofolate => 7,8-Dihydrofolate + DTMP in the cytosol. Thymidylate synthase (EC 2.1.1.45), encoded by WP_069856912.1.
- ATP + DTMP <=> ADP + DTDP in the cytosol. DTMP kinase (EC 2.7.4.9), encoded by WP_069857408.1.
- ATP + DTDP <=> ADP + DTTP in the cytosol. Nucleoside-diphosphate kinase (ATP:dTDP) (EC 2.7.4.6), encoded by WP_069859665.1 or WP_069860191.1.
- DTTP + H2O => DTMP + H+ + Diphosphate in the cytosol. Nucleoside triphosphate pyrophosphorylase (dttp) (EC 3.6.1.19), encoded by WP_069859601.1.
- DTMP + H2O => Phosphate + Thymidine in the cytosol. 5'-nucleotidase (dTMP) (EC 3.1.3.89), encoded by WP_069857410.1 or WP_069858266.1.
- ATP + Thymidine => ADP + DTMP + H+ in the cytosol. Thymidine kinase (ATP:thymidine) (EC 2.7.1.21), encoded by WP_083254516.1.
- ATP + DUMP <=> ADP + DUDP in the cytosol. Uridylate kinase (dUMP) (EC 2.7.4.9), encoded by WP_069857060.1 or WP_069859931.1.
- ATP + DUDP <=> ADP + DUTP in the cytosol. Nucleoside-diphosphate kinase (ATP:dUDP) (EC 2.7.4.6), encoded by WP_069859665.1 or WP_069860191.1.
- ATP + H+ + Nicotinate D-ribonucleotide <=> Deamino-NAD+ + Diphosphate in the cytosol. Nicotinate-nucleotide adenylyltransferase (EC 2.7.7.18), encoded by WP_083254585.1.
- CMP + H2O => Cytidine + Phosphate in the cytosol. 5'-nucleotidase (CMP) (EC 3.1.3.91), encoded by WP_069857410.1 or WP_069858266.1.
- ATP + Cytidine => ADP + CMP + H+ in the cytosol. ATP:cytidine 5'-phosphotransferase (EC 2.7.1.48), no gene assigned.
- AMP + H2O => Adenosine + Phosphate in the cytosol. 5'-nucleotidase (AMP) (EC 3.1.3.5), encoded by WP_069857410.1 or WP_069858266.1.
- Adenosine + ATP => ADP + AMP + H+ in the cytosol. Adenosine kinase (EC 2.7.1.74), encoded by WP_069859665.1.
- GTP + H2O => GMP + H+ + Diphosphate in the cytosol. Nucleoside triphosphate pyrophosphorylase (gtp) (EC 3.6.1.8), encoded by WP_069856737.1 or WP_069859601.1 or WP_069859685.1.
- ATP + H2O => AMP + H+ + Diphosphate in the cytosol. Nucleoside triphosphate pyrophosphorylase (atp) (EC 3.6.1.8), encoded by WP_069859601.1.
- H+ + Phosphoenolpyruvate + UDP => Pyruvate + UTP in the cytosol. Pyruvate kinase(2) (EC 2.7.1.40), encoded by WP_069857822.1.
- GDP + H+ + Phosphoenolpyruvate => GTP + Pyruvate in the cytosol. Pyruvate kinase(3) (EC 2.7.1.40), encoded by WP_069857822.1.
- ADP + Reduced thioredoxin => DADP + H2O + Oxidized thioredoxin in the cytosol. Ribonucleoside-diphosphate reductase (ADP) (EC 1.17.4.1), encoded by WP_069857370.1 or WP_069857751.1.
- ATP + DAMP <=> ADP + DADP in the cytosol. Deoxyadenylate kinase (EC 2.7.4.3), encoded by WP_069857676.1 or WP_069859665.1.
- ATP + DADP <=> ADP + DATP in the cytosol. Nucleoside-diphosphate kinase (ATP:dADP) (EC 2.7.4.6), encoded by WP_069859665.1 or WP_069860191.1.
- DATP + H+ + H2O => DITP + Ammonium in the cytosol. DATP amine hydrolysis (spontaneous), spontaneous (no gene).
- DITP + H2O => DIMP + H+ + Diphosphate in the cytosol. Nucleoside triphosphate pyrophosphorylase (ditp) (EC 3.6.1.66), encoded by WP_069858143.1 or WP_069859601.1.
- DIMP + H2O => Deoxyinosine + Phosphate in the cytosol. 5'-nucleotidase (dIMP), no gene assigned.
- DATP + H2O => DAMP + H+ + Diphosphate in the cytosol. Nucleoside triphosphate pyrophosphorylase (datp) (EC 3.6.1.19), encoded by WP_069859601.1.
- DAMP + H2O => Deoxyadenosine + Phosphate in the cytosol. 5'-nucleotidase (dAMP) (EC 3.1.3.89), encoded by WP_069857410.1 or WP_069858266.1.
- GDP + Reduced thioredoxin => DGDP + H2O + Oxidized thioredoxin in the cytosol. Ribonucleoside-diphosphate reductase (GDP) (EC 1.17.4.1), encoded by WP_069857370.1 or WP_069857751.1.
- ATP + DGMP <=> ADP + DGDP in the cytosol. Deoxyguanylate kinase (dGMP:ATP) (EC 2.7.4.8), encoded by WP_069857010.1.
- ATP + DGDP <=> ADP + DGTP in the cytosol. Nucleoside-diphosphate kinase (ATP:dGDP) (EC 2.7.4.6), encoded by WP_069859665.1 or WP_069860191.1.
- DGTP + H2O => DGMP + H+ + Diphosphate in the cytosol. Nucleoside triphosphate pyrophosphorylase (dgtp) (EC 3.6.1.19), encoded by WP_069856737.1 or WP_069859601.1 or WP_069859685.1.
- DGMP + H2O => Deoxyguanosine + Phosphate in the cytosol. 5'-nucleotidase (dGMP) (EC 3.1.3.89), encoded by WP_069857410.1 or WP_069858266.1.
- Reduced thioredoxin + UDP => DUDP + H2O + Oxidized thioredoxin in the cytosol. Ribonucleoside-diphosphate reductase (UDP) (EC 1.17.4.1), encoded by WP_069857370.1 or WP_069857751.1.
- ATP + Reduced thioredoxin => DATP + H2O + Oxidized thioredoxin in the cytosol. Ribonucleoside triphosphate reductase  ATP (EC 1.17.4.2), encoded by WP_069857843.1.
- GTP + Reduced thioredoxin => DGTP + H2O + Oxidized thioredoxin in the cytosol. Ribonucleoside triphosphate reductase  GTP (EC 1.17.4.2), encoded by WP_069857843.1.

Subsystem: Nucleotide Salvage Pathway